Clusters of the STRING functional association network
Organism: Juglans regia

PAZ domain, and Protein DCL-like: LOC108992920, LOC108995817, LOC108996299, LOC108999770, LOC109009829, LOC109022277
This domain is named PAZ after the proteins Piwi Argonaut and Zwille. This domain is found in two families of proteins that are involved in post-transcriptional gene silencing. These are the Piwi family and the Dicer family, that includes the Carpel ...: LOC108979335, LOC108986895, LOC109000540, LOC109000535, LOC109000534, LOC109006442
Translin family: LOC108983597, LOC108993130, LOC108997912, LOC108999418, LOC109013736
RNA-dependent RNA polymerase, eukaryotic-type: LOC108986463, LOC108987250, LOC108992217, LOC108999241, LOC109018917
RISC complex, and P granule: LOC108979588, LOC108980295, LOC108988478, LOC109000354, LOC109000464, LOC109009719, LOC109021150
Prolyl oligopeptidase, N-terminal beta-propeller domain, and RNAi-mediated antiviral immune response: LOC108984607, LOC109006932, LOC109007845, LOC109020677, LOC109022049
Mixed, incl. Signal peptide processing, and 60Kd inner membrane protein: LOC108979386, LOC108979538, LOC108980280, LOC108980447, LOC108980881, LOC108981708, LOC108981802, LOC108982275, LOC108982480, LOC108984765, LOC108987145, LOC108987812, LOC108987846, LOC108989997, LOC108990007, LOC108990571, LOC108990812, LOC108990931, LOC108991204, LOC108992344, LOC108992998, LOC108993179, LOC108993790, LOC108994909, LOC108995065, LOC108996034, LOC108996608, LOC108996811, LOC108998206, LOC108998648, LOC109000218, LOC109000618, LOC109000900, LOC109002878, LOC109003047, LOC109003154, LOC109003160, LOC109003566, LOC109003568, LOC109003569, LOC109004009, LOC109005885, LOC109006822, LOC109006849, LOC109007311, LOC109007893, LOC109008166, LOC109009663, LOC109010298, LOC109012287, LOC109013518, LOC109014945, LOC109015575, LOC109015780, LOC109015971, LOC109016187, LOC109018438, LOC109020767
Signal peptide processing, and Cyclin P/U: LOC108979386, LOC108980280, LOC108981708, LOC108982480, LOC108987812, LOC108987846, LOC108989997, LOC108990007, LOC108990571, LOC108990931, LOC108991204, LOC108992344, LOC108993179, LOC108994909, LOC108996034, LOC108998648, LOC109000218, LOC109000618, LOC109002878, LOC109003047, LOC109003154, LOC109003160, LOC109003566, LOC109003568, LOC109003569, LOC109004009, LOC109005885, LOC109006822, LOC109007311, LOC109008166, LOC109009663, LOC109010298, LOC109012287, LOC109014945, LOC109015575, LOC109015780, LOC109016187, LOC109018438, LOC109020767
Signal peptide processing, and Peptidase S26A, signal peptidase I, conserved site: LOC108979386, LOC108980280, LOC108981708, LOC108982480, LOC108987846, LOC108990007, LOC108990931, LOC108991204, LOC108992344, LOC108993179, LOC108994909, LOC108996034, LOC108998648, LOC109000218, LOC109000618, LOC109003047, LOC109003154, LOC109003160, LOC109003566, LOC109003568, LOC109003569, LOC109005885, LOC109006822, LOC109007311, LOC109008166, LOC109009663, LOC109010298, LOC109012287, LOC109014945, LOC109015575, LOC109015780, LOC109016187, LOC109018438, LOC109020767
Signal peptidase complex, and Peptidase S26A, signal peptidase I, conserved site: LOC108979386, LOC108981708, LOC108982480, LOC108990007, LOC108991204, LOC108992344, LOC108993179, LOC109000618, LOC109003047, LOC109003154, LOC109003160, LOC109003568, LOC109003569, LOC109005885, LOC109006822, LOC109007311, LOC109008166, LOC109010298, LOC109012287, LOC109014945, LOC109015575, LOC109015780, LOC109018438, LOC109020767
Signal peptidase complex: LOC108981708, LOC108982480, LOC108990007, LOC108991204, LOC108993179, LOC109003154, LOC109003160, LOC109005885, LOC109006822, LOC109007311, LOC109008166, LOC109014945, LOC109015575, LOC109015780, LOC109018438
Signal peptidase complex: LOC108981708, LOC108982480, LOC108991204, LOC108993179, LOC109003154, LOC109003160, LOC109005885, LOC109006822, LOC109008166, LOC109015780
Microsome, and Microsomal signal peptidase 12 kDa subunit (SPC12): LOC108991204, LOC109003154, LOC109003160, LOC109005885, LOC109008166
Peptidase S26A, signal peptidase I, conserved site, and Ubiquitin-associated domain: LOC108979386, LOC109000618, LOC109003047, LOC109003568, LOC109012287
Mitochondrial protein processing, and Peptidase M48: LOC108987846, LOC108994909, LOC108998648, LOC109000218, LOC109009663
Mixed, incl. 60Kd inner membrane protein, and Protein transport by the Tat complex: LOC108980447, LOC108980881, LOC108982275, LOC108984765, LOC108987145, LOC108990812, LOC108992998, LOC108993790, LOC108995065, LOC108996608, LOC108996811, LOC108998206, LOC109000900, LOC109006849, LOC109007893, LOC109013518
60Kd inner membrane protein, and Protein transport by the Tat complex: LOC108987145, LOC108990812, LOC108992998, LOC108993790, LOC108996608, LOC108996811, LOC108998206, LOC109000900, LOC109006849, LOC109007893
Protein transport by the Tat complex, and 60Kd inner membrane protein: LOC108987145, LOC108992998, LOC108998206, LOC109000900, LOC109007893
Complex I biogenesis, and Mitochondrial electron transport, ubiquinol to cytochrome c: WRKY29, LOC108979029, LOC108983521, LOC108983790, LOC108983872, LOC108984043, LOC108984165, LOC108985527, LOC108985725, LOC108986992, LOC108988010, LOC108988509, LOC108989562, LOC108993189, LOC108993476, LOC108993478, LOC108995013, LOC108996031, LOC108997260, LOC108997338, LOC108997425, LOC108998064, LOC108998106, LOC108998150, LOC108999735, LOC109000228, LOC109001287, LOC109001814, LOC109001852, LOC109002437, LOC109002459, LOC109002583, LOC109003139, LOC109004496, LOC109005011, LOC109005935, LOC109006281, LOC109006330, LOC109006539, LOC109006692, LOC109007072, LOC109008146, LOC109009058, LOC109009184, LOC109009726, LOC109010841, LOC109011186, LOC109012302, LOC109012371, LOC109012481, LOC109012873, LOC109013145, LOC109014063, LOC109014111, LOC109017061, LOC109019742, LOC109021471
Complex I biogenesis, and Mitochondrial electron transport, ubiquinol to cytochrome c: LOC108979029, LOC108983521, LOC108983872, LOC108984043, LOC108984165, LOC108985527, LOC108985725, LOC108986992, LOC108988010, LOC108988509, LOC108989562, LOC108993189, LOC108993476, LOC108993478, LOC108995013, LOC108996031, LOC108997425, LOC108998064, LOC108998106, LOC108998150, LOC108999735, LOC109000228, LOC109001287, LOC109001814, LOC109001852, LOC109002437, LOC109002459, LOC109002583, LOC109003139, LOC109004496, LOC109005011, LOC109005935, LOC109006281, LOC109006330, LOC109006539, LOC109006692, LOC109007072, LOC109008146, LOC109009058, LOC109009184, LOC109009726, LOC109010841, LOC109011186, LOC109012302, LOC109012371, LOC109012481, LOC109012873, LOC109013145, LOC109014063, LOC109014111, LOC109019742, LOC109021471
Oxidoreduction-driven active transmembrane transporter activity, and Mitochondrial electron transport, ubiquinol to cytochrome c: LOC108979029, LOC108983872, LOC108984043, LOC108985527, LOC108985725, LOC108986992, LOC108988010, LOC108988509, LOC108989562, LOC108993189, LOC108993476, LOC108993478, LOC108995013, LOC108996031, LOC108997425, LOC108998064, LOC108998150, LOC108999735, LOC109001287, LOC109001814, LOC109001852, LOC109002437, LOC109002459, LOC109002583, LOC109003139, LOC109004496, LOC109005011, LOC109005935, LOC109006281, LOC109006330, LOC109006539, LOC109006692, LOC109007072, LOC109009058, LOC109009184, LOC109009726, LOC109010841, LOC109011186, LOC109012302, LOC109012371, LOC109012481, LOC109012873, LOC109013145, LOC109014063, LOC109014111, LOC109019742
Oxidoreduction-driven active transmembrane transporter activity, and Mitochondrial electron transport, ubiquinol to cytochrome c: LOC108979029, LOC108984043, LOC108985725, LOC108986992, LOC108988010, LOC108988509, LOC108989562, LOC108993189, LOC108993476, LOC108993478, LOC108995013, LOC108996031, LOC108997425, LOC108998064, LOC108998150, LOC108999735, LOC109001287, LOC109001814, LOC109001852, LOC109002437, LOC109002459, LOC109002583, LOC109003139, LOC109004496, LOC109005011, LOC109005935, LOC109006281, LOC109006539, LOC109006692, LOC109007072, LOC109009058, LOC109009184, LOC109009726, LOC109010841, LOC109011186, LOC109012302, LOC109012371, LOC109012481, LOC109012873, LOC109014111, LOC109019742
NADH dehydrogenase (ubiquinone) activity, and GRIM-19 protein: LOC108979029, LOC108986992, LOC108988010, LOC108988509, LOC108989562, LOC108993476, LOC108993478, LOC108995013, LOC108996031, LOC108997425, LOC108998064, LOC108998150, LOC109002459, LOC109003139, LOC109004496, LOC109005011, LOC109005935, LOC109006539, LOC109006692, LOC109009058, LOC109010841, LOC109011186, LOC109012302, LOC109012371, LOC109012481, LOC109012873, LOC109019742
NADH dehydrogenase (ubiquinone) activity, and GRIM-19 protein: LOC108986992, LOC108988509, LOC108989562, LOC108993476, LOC108993478, LOC108995013, LOC108996031, LOC108997425, LOC108998064, LOC109002459, LOC109005011, LOC109005935, LOC109006539, LOC109006692, LOC109011186, LOC109012302, LOC109012481, LOC109012873, LOC109019742
NADH dehydrogenase (ubiquinone) activity, and GRIM-19 protein: LOC108986992, LOC108989562, LOC108993476, LOC108996031, LOC108998064, LOC109005935, LOC109011186, LOC109012302, LOC109012481, LOC109012873
Mixed, incl. NDUFB9, LYR domain, and NADH ubiquinone oxidoreductase subunit NDUFA12: LOC108986992, LOC108996031, LOC108998064, LOC109012302, LOC109012481
Mixed, incl. GRIM-19 protein, and NDUFB9, LYR domain: LOC108993478, LOC108995013, LOC109005011, LOC109006539, LOC109006692
NADH dehydrogenase (ubiquinone) activity: LOC108979029, LOC108988010, LOC108998150, LOC109003139, LOC109009058
Mitochondrial electron transport, ubiquinol to cytochrome c: LOC108984043, LOC108985725, LOC109001287, LOC109001814, LOC109001852, LOC109002437, LOC109006281, LOC109007072, LOC109009184, LOC109014111
Mitochondrial electron transport, ubiquinol to cytochrome c: LOC108984043, LOC108985725, LOC109001287, LOC109007072, LOC109014111
Ubiquinol-cytochrome C reductase complex 14kD subunit, and Cytochrome c1: LOC109001814, LOC109001852, LOC109002437, LOC109006281, LOC109009184
Mixed, incl. Molybdopterin oxidoreductase, and NADH ubiquinone oxidoreductase subunit NDUFA12: LOC108983521, LOC108984165, LOC109000228, LOC109008146, LOC109021471
Respiratory chain complex IV, and Peptidase M16, zinc-binding site: LOC108980227, LOC108983784, LOC108986447, LOC108988159, LOC108996392, LOC108997431, LOC108998904, LOC109000967, LOC109001179, LOC109001418, LOC109002730, LOC109006497, LOC109006691, LOC109006702, LOC109007227, LOC109007870, LOC109022042
Respiratory chain complex IV, and Peptidase M16, zinc-binding site: LOC108980227, LOC108986447, LOC108996392, LOC108998904, LOC109001179, LOC109002730, LOC109006497, LOC109006691, LOC109007227, LOC109007870, LOC109022042
Respiratory chain complex IV: LOC108980227, LOC108996392, LOC109001179, LOC109002730, LOC109022042
Peptidase M16, zinc-binding site, and Cytochrome c: LOC108983784, LOC108988159, LOC108997431, LOC109001418, LOC109006702
NADH dehydrogenase complex: LOC108981186, LOC108982315, LOC108985657, LOC108985878, LOC108986488, LOC108986867, LOC108987228, LOC108988846, LOC108989175, LOC108989287, LOC108989764, LOC108990011, LOC108991226, LOC108991729, LOC108993022, LOC108993339, LOC108993427, LOC108993932, LOC108994217, LOC108994370, LOC108997563, LOC108999903, LOC109001246, LOC109003181, LOC109003955, LOC109004288, LOC109004597, LOC109011231, LOC109011555, LOC109015106, LOC109016674, LOC109016959, LOC109017780, LOC109018240, LOC109020204, LOC109020249
NADH dehydrogenase complex: LOC108985878, LOC108986488, LOC108987228, LOC108988846, LOC108989175, LOC108989287, LOC108989764, LOC108990011, LOC108991226, LOC108993022, LOC108993339, LOC108993427, LOC108993932, LOC108994217, LOC108994370, LOC108997563, LOC108999903, LOC109001246, LOC109003181, LOC109003955, LOC109004288, LOC109011231, LOC109011555, LOC109015106, LOC109016674, LOC109016959, LOC109017780, LOC109018240, LOC109020204
NADH dehydrogenase complex: LOC108985878, LOC108986488, LOC108987228, LOC108988846, LOC108989175, LOC108989287, LOC108989764, LOC108990011, LOC108991226, LOC108993022, LOC108993339, LOC108993427, LOC108994217, LOC108994370, LOC108999903, LOC109003181, LOC109004288, LOC109011231, LOC109011555, LOC109015106, LOC109016959, LOC109017780, LOC109018240, LOC109020204
NADH dehydrogenase complex: LOC108985878, LOC108986488, LOC108987228, LOC108988846, LOC108989175, LOC108989287, LOC108989764, LOC108990011, LOC108993022, LOC108993427, LOC108994217, LOC108994370, LOC109003181, LOC109004288, LOC109011555, LOC109015106, LOC109018240
